EMBL GEMs Chlorobium luteolum DSM 273: genome-scale metabolic model of Chlorobium luteolum DSM 273
Built automatically with CarveMe from the RefSeq genome (Machado et al. 2018, PMID 30192979).

The model has 1357 reactions, 1046 metabolites and 552 genes. Metabolites by compartment: cytosol 760, periplasm 155, extracellular space 131.
The model file names no subsystems; reactions are grouped by the subsystem or pathway that their identifiers have in BiGG, VMH, KEGG or MetaCyc, so a group may be only a fragment of its pathway.

Subsystems (reactions, genes):
- Exchange and demand reactions: 130, 0
- Cell Envelope Biosynthesis: 127, 38
- Cofactor and Prosthetic Group Biosynthesis: 123, 91
- Glycerophospholipid metabolism: 109, 12
- Transport, Inner Membrane: 90, 25
- Nucleotide Salvage Pathway: 69, 30
- Lipopolysaccharide Biosynthesis / Recycling: 54, 26
- Transport, Outer Membrane Porin: 51, 3
- Alternate Carbon Metabolism: 45, 36
- Transport: 44, 38
- Murein Recycling: 31, 11
- Inorganic Ion Transport and Metabolism: 30, 20
- Arginine and proline metabolism: 29, 21
- Transport, extracellular: 26, 8
- Transport, Outer Membrane: 22, 5
- Purine and Pyrimidine Biosynthesis: 21, 22
- Tyrosine, Tryptophan, and Phenylalanine Metabolism: 21, 24
- Methionine Metabolism: 18, 11
- Glycolysis / Gluconeogenesis: 18, 20
- Folate Metabolism: 16, 10
- Valine, leucine, and isoleucine metabolism: 14, 11
- Threonine and Lysine Metabolism: 13, 12
- Reactions with no subsystem: 12, 13
- Citric Acid Cycle: 11, 12
- Histidine metabolism: 11, 10
- Pentose phosphate pathway: 11, 11
- Murein Biosynthesis: 11, 5
- Amino Acid Metabolism: 10, 6
- Membrane Lipid Metabolism: 10, 7
- Cysteine Metabolism: 9, 15
- Amino acids and related molecules: 8, 7
- 4 hydroxyphenylacetate catabolism: 6, 2
- Pyruvate metabolism: 6, 7
- Nitrogen metabolism: 6, 5
- Alanine and Aspartate Metabolism: 6, 7
- Lysine metabolism: 6, 3
- Oxidative Phosphorylation: 6, 11
- Anaplerotic Reactions: 6, 6
- Aromatic Compounds Degradation, B Ketoadipate pathway: 5, 2
- Vitamins and Cofactor Biosynthesis: 5, 3
- Energy Metabolism: 5, 5
- Glycine and Serine Metabolism: 5, 4
- Central Metabolism: 5, 9
- Fatty Acid Metabolism: 4, 0
- Riboflavin metabolism: 3, 2
- Lysine biosynthesis: 3, 2
- Aromatic Compound degradation: 3, 1
- Pyrimidine metabolism: 3, 2
- Fatty acid activation: 3, 2
- Fructose and mannose metabolism: 3, 3
- Methylglyoxal Metabolism: 3, 4
- Carbohydrates and related molecules: 3, 0
- NAD Metabolism: 3, 1
- TCA cycle: 3, 2
- Tyrosine metabolism: 2, 1
- Propanoate metabolism: 2, 3
- Tryptophan metabolism: 2, 3
- Nucleotide Metabolism: 2, 2
- Membrane bioenergetics: 2, 3
- Polyprenyl Metabolism: 2, 1
- Glutamate metabolism: 2, 2
- Glyoxylate and dicarboxylate metabolism: 2, 2
- Nitrite metabolism: 2, 2
- Biomass and maintenance functions: 2, 3
- Gluconeogenesis: 2, 1
- Respiration: 2, 2
- Nucleotides and nucleic acids: 2, 4
- Glycogen and sucrose metabolism: 2, 1
- Glycine, serine, alanine, and threonine metabolism: 2, 1
- Ubiquinone and other terpenoid-quinone biosynthesis: 1, 1
- Aminosugars metabolism: 1, 0
- Carbohydrate Metabolism: 1, 1
- Alternate Carbon, Butanediol Metabolism: 1, 0
- Coenzymes and prosthetic groups: 1, 1
- IMP Biosynthesis: 1, 1
- Sulfur metabolism: 1, 1
- Purine metabolism: 1, 0
- Folate biosynthesis: 1, 2
- Fatty Acid Degradation: 1, 1
- Wood Ljungadhl Pathway: 1, 1
- Respiratory chain: 1, 2
- Glycine, serine and threonine metabolism: 1, 2
- One carbon pool by folate: 1, 1
- Membrane Metabolism: 1, 0
- Glycerolipid metabolism: 1, 1
- Glyoxylate Metabolism: 1, 0
- Calvin cycle/Pentose phosphate pathway: 1, 0
- Other Amino Acid Metabolism: 1, 0
- Butanoate metabolism: 1, 0
- Photosynthesis: 1, 1
- Inositol phosphate metabolism: 1, 0
- Starch and sucrose metabolism: 1, 1
- Other: 1, 0
- Nitrate Reduction Pathway: 1, 0
- Glutathione metabolism: 1, 1
- Raffinose Metabolism: 1, 1
- Cofactor Metabolism: 1, 1
- Alanine, aspartate and glutamate metabolism: 1, 1
- Sulfur Cysteine and methionine metabolism: 1, 0
- Lipopolysaccharide biosynthesis: 1, 1
- Cofactor and Prosthetic Group Metabolism: 1, 3

Biomass reaction Biomass reaction: 0.000215957 10-Formyltetrahydrofolate + 0.497466 L-Alanine + 0.000215957 S-Adenosyl-L-methionine + 0.286451 L-Arginine + 0.233442 L-Asparagine + 0.233442 L-Aspartate + 52.4155 ATP + 0.00504062 Calcium + 0.00504062 Chloride + 0.000557809 Coenzyme A + 9.68419e-05 Co2+ + 0.129292 CTP + 0.000686609 Cu2+ + 0.0886878 L-Cysteine + 0.0253397 DATP + 0.0261638 DCTP + 0.0261638 DGTP + 0.0253397 DTTP + 0.000215957 Flavin adenine dinucleotide oxidized + 0.00650293 Fe2+ + 0.00756142 Fe3+ + 0.254849 L-Glutamine + 0.254849 L-Glutamate + 0.59329 Glycine + 0.208303 GTP + 47.0666 H2O + 0.0917461 L-Histidine + 0.281354 L-Isoleucine + 0.189029 Potassium + 0.436303 L-Leucine + 0.332324 L-Lysine + 0.148832 L-Methionine + 0.00840103 Magnesium + 0.000215957 5,10-Methylenetetrahydrofolate + 0.000669178 Mn2+ + 9.68419e-05 Menaquinol 8 + 0.00177318 Nicotinamide adenine dinucleotide + 0.000432883 Nicotinamide adenine dinucleotide phosphate + 0.179414 L-Phenylalanine + 0.214074 L-Proline + 0.000215957 Pyridoxal 5'-phosphate + 0.000215957 Riboflavin + 0.208977 L-Serine + 0.004201 Sulfate + 0.000215957 5,6,7,8-Tetrahydrofolate + 0.000215957 Thiamine diphosphate + 0.245675 L-Threonine + 0.0550478 L-Tryptophan + 0.133541 L-Tyrosine + 0.0968419 Undecaprenyl-diphospho-N-acetylmuramoyl-(N-acetylglucosamine)-L-ala-D-glu-meso-2,6-diaminopimeloyl-D-ala-D-ala + 0.139553 UTP + 0.409798 L-Valine + 0.000330231 Zinc => 52.2462 ADP + 52.2462 H+ + 52.242 Phosphate + 0.749462 Diphosphate